GDP-L-fucose biosynthesis via de novo pathway in Desulfonema ishimotonii

Class: Nucleotide-sugar biosynthesis. Proteins placed by automatic annotation (unreviewed entries).

Sub-pathway: GDP-L-fucose from GDP-alpha-D-mannose
Step 2 of 2: GDP-L-fucose synthase (EC 1.1.1.271). Genes: fcl (DENIS_3173, A0A401FZ10)
  GDP-beta-L-fucose + NADP(+) = GDP-4-dehydro-alpha-D-rhamnose + NADPH + H(+) [RHEA:18885]
